Organism: Massilia atriviolacea. Proteins placed by automatic annotation (unreviewed entries).

Sub-pathway: CO(2) and NH(3) from urea (urease route)
Step 1 of 1: urease (EC 3.5.1.5). Genes: ureC (EJB06_00605, A0A430HT19), ureA (EJB06_00595, A0A430HT23), ureB (EJB06_00600, A0A430HUG8)
  urea + 2 H2O + H(+) = hydrogencarbonate + 2 NH4(+) [RHEA:20557]

Pathway: urea degradation (nitrogen metabolism) in Massilia atriviolacea.
